MapMan bin: RNA processing > pre-mRNA splicing > U12-type-intron-specific minor spliceosome > U11/U12 small nuclear ribonucleoprotein particle (snRNP) > protein factor (U11/U12-65K)
Species: Davidia involucrata
Database: MapMan bin assignment (PLAZA 5.0)
Identifier: 16.2.4.2.4
Parent bin: RNA processing > pre-mRNA splicing > U12-type-intron-specific minor spliceosome > U11/U12 small nuclear ribonucleoprotein particle (snRNP)

Genes assigned to this bin (1):
- Dinv18088
